# Protein translocation > nucleus > nucleocytoplasmic transport > nuclear pore complex (NPC) > outer ring > scaffold nucleoporin (ALADIN)

Organism: Sorghum bicolor
Source: MapMan bin assignment (PLAZA 5.0)

Genes assigned to this bin (1):
- LOC110429832 (aladin)

Identifier: 23.5.1.1.1.8
Parent bin: Protein translocation > nucleus > nucleocytoplasmic transport > nuclear pore complex (NPC) > outer ring
